MapMan bin: External stimuli response > symbiont > arbuscule branching > RAM1-dependent transcription factor (WRI5)
Species: Solanum lycopersicum
Database: MapMan bin assignment (PLAZA 5.0)
Identifier: 26.10.2.2
Parent bin: External stimuli response > symbiont > arbuscule branching

Genes assigned to this bin (1):
- LOC138349168 (AP2-like ethylene-responsive transcription factor At1g16060)
